Lipopolysaccharide biosynthesis - Paenibacillus urinalis
KEGG pathway pui00540
Organism: Paenibacillus urinalis (Prokaryotes > Bacteria > Bacilli > Paenibacillus)
The steps and any description are KEGG's general ones. This genome's genes are matched to them by orthology.
Class: Metabolism > Glycan biosynthesis and metabolism

Lipopolysaccharide (LPS) is the major component of the outer membrane of Gram-negative bacteria consisting of three domains: a hydrophobic anchor called lipid A, a non-repeating core oligosaccharide (OS) and a repetitive glycan polymer called O-antigen or O-polysaccharide (O-PS). The enzymes for the biosynthesis of lipid A are well conserved among Gram-negative bacterial species. The core OS connecting lipid A with O-antigen is divided into inner and outer parts. Five core types, K-12 and R1-R4, are identified in Escherichia coli, with the common inner part composed of Kdo (ketodeoxyoctulosonic acid) and Hep (heptose) residues and the outer part made of various sugar residues. O-antigen is the most variable part used for serotyping of pathogenic Escherichia coli, where about 170 types are known. All three domains are involved in toxicity, pathogenicity, antimicrobial resistance and other activities.

Reactions
- UDP-N-acetyl-alpha-D-glucosamine => UDP-3-O-(3-hydroxytetradecanoyl)-N-acetylglucosamine. (3R)-3-Hydroxytetradecanoyl-[acyl-carrier protein] + UDP-N-acetyl-alpha-D-glucosamine <=> Acyl-carrier protein + UDP-3-O-(3-hydroxytetradecanoyl)-N-acetylglucosamine (R04567, EC 2.3.1.129). Catalysed by UDP-N-acetylglucosamine acyltransferase: lpxA (PUW25_04880).
- UDP-3-O-(3-hydroxytetradecanoyl)-N-acetylglucosamine => UDP-3-O-(3-hydroxytetradecanoyl)-D-glucosamine. UDP-3-O-(3-hydroxytetradecanoyl)-N-acetylglucosamine + H2O <=> UDP-3-O-(3-hydroxytetradecanoyl)-D-glucosamine + Acetate (R04587, EC 3.5.1.108). Catalysed by UDP-3-O-[3-hydroxymyristoyl] N-acetylglucosamine deacetylase: lpxC (PUW25_04890).
- UDP-3-O-(3-hydroxytetradecanoyl)-D-glucosamine => UDP-2,3-bis(3-hydroxytetradecanoyl)glucosamine. UDP-3-O-(3-hydroxytetradecanoyl)-D-glucosamine + (3R)-3-Hydroxytetradecanoyl-[acyl-carrier protein] <=> UDP-2,3-bis(3-hydroxytetradecanoyl)glucosamine + Acyl-carrier protein (R04550, EC 2.3.1.191). Catalysed by UDP-3-O-[3-hydroxymyristoyl] glucosamine N-acyltransferase: lpxD (PUW25_04885).
